Lipoprotein biosynthesis (signal peptide cleavage) in Flavobacterium cauense R2A-7

Class: Protein modification. Proteins placed by automatic annotation (unreviewed entries).

Other members. Genes: lspA (IP98_02493, V6S4P9)
